# Starch and sucrose metabolism - Streptomyces nodosus
KEGG pathway snq00500
Organism: Streptomyces nodosus (Prokaryotes > Bacteria > Actinomycetota > Streptomyces)
Derived from the reference map by orthology, which does not show that the pathway is active here.
Class: Metabolism > Carbohydrate metabolism

Trehalose biosynthesis, D-glucose-1P => trehalose (module M00565, partly present):
1) D-Glucose 1-phosphate => ADP-glucose. Reaction R00948. No gene is listed for this step.
2) ADP-glucose => Amylose. Reaction R02421. No gene is listed for this step.
3) Amylose <=> Starch (R02110, EC 2.4.1.18). Catalysed by 1,4-alpha-glucan branching enzyme: glgB (CP978_04525), glgB (CP978_23350).
4) Starch => Maltodextrin. Starch + n H2O <=> (n+1) Maltodextrin (R11261, EC 3.2.1.68). Catalysed by isoamylase: glgX (CP978_23405), glgX (CP978_26410).
5) Maltodextrin <=> 1-alpha-D-[(1->4)-alpha-D-Glucosyl](n-1)-alpha-D-glucopyranoside (R01824, EC 5.4.99.15). Catalysed by (1->4)-alpha-D-glucan 1-alpha-D-glucosylmutase: treY (CP978_26405).
6) 1-alpha-D-[(1->4)-alpha-D-Glucosyl](n-1)-alpha-D-glucopyranoside => alpha,alpha-Trehalose. 1-alpha-D-[(1->4)-alpha-D-Glucosyl](n-1)-alpha-D-glucopyranoside + H2O <=> alpha,alpha-Trehalose + Maltodextrin (R11256, EC 3.2.1.141). Catalysed by maltooligosyltrehalose trehalohydrolase: treZ (CP978_26385).

Glycogen degradation, glycogen => glucose-6P (module M00855, partly present):
1) Starch => D-Glucose 1-phosphate. Starch + Orthophosphate <=> Amylose + D-Glucose 1-phosphate (R02111, EC 2.4.1.1). Catalysed by glycogen phosphorylase: CP978_23370; 4-alpha-glucanotransferase: malQ (CP978_12400).
2) D-Glucose 1-phosphate <=> D-Glucose 6-phosphate (R08639, EC 5.4.2.2). Catalysed by phosphoglucomutase: CP978_00185.

Further reactions:
* D-Glucose 1-phosphate => UDP-glucose. UTP + D-Glucose 1-phosphate <=> Diphosphate + UDP-glucose (R00289, EC 2.7.7.9). Catalysed by UTP--glucose-1-phosphate uridylyltransferase: galU (CP978_14845).
* D-Glucose => D-Glucose 6-phosphate. ATP + D-Glucose <=> ADP + D-Glucose 6-phosphate (R00299, EC 2.7.1.2). Catalysed by glucokinase: CP978_33830, CP978_10270, CP978_31375, CP978_03290, CP978_15705, CP978_26805, CP978_30295.
* alpha,alpha-Trehalose => D-Glucose + beta-D-Glucose 1-phosphate. alpha,alpha-Trehalose + Orthophosphate <=> D-Glucose + beta-D-Glucose 1-phosphate (R02727, EC 2.4.1.64). Catalysed by alpha,alpha-trehalose phosphorylase: CP978_32450.
* D-Glucose 6-phosphate <=> D-Fructose 6-phosphate (R00771, EC 5.3.1.9). Catalysed by glucose-6-phosphate isomerase: CP978_09400.
* UDP-glucose + D-Glucose 6-phosphate => alpha,alpha'-Trehalose 6-phosphate. UDP-glucose + alpha-D-Glucose 6-phosphate <=> UDP + alpha,alpha'-Trehalose 6-phosphate (R02737, EC 2.4.1.15). Catalysed by trehalose 6-phosphate synthase: CP978_15690.
* alpha,alpha'-Trehalose 6-phosphate => alpha,alpha-Trehalose. alpha,alpha'-Trehalose 6-phosphate + H2O <=> alpha,alpha-Trehalose + Orthophosphate (R02778, EC 3.1.3.12). Catalysed by trehalose 6-phosphate phosphatase: otsB (CP978_15695).
* alpha,alpha-Trehalose => alpha,alpha'-Trehalose 6-phosphate. alpha,alpha-Trehalose + Protein N(pi)-phospho-L-histidine <=> alpha,alpha'-Trehalose 6-phosphate + Protein histidine (R02780, EC 2.7.1.201). Catalysed by sugar PTS system EIIA component: CP978_06555.
* alpha-Maltose 1-phosphate => Amylose. alpha-Maltose 1-phosphate + Amylose(n) <=> Orthophosphate + Amylose(n+2) (R09994, EC 2.4.99.16). Catalysed by starch synthase (maltosyl-transferring): CP978_04540, CP978_23360.
* Cellulose => Cellobiose. Cellulose + H2O <=> Cellulose + Cellobiose (R02886, EC 3.2.1.91). Catalysed by cellulose 1,4-beta-cellobiosidase: CP978_27425.
* Cellobiose => D-Glucose. Cellobiose + H2O <=> 2 D-Glucose (R00306, EC 3.2.1.21). Catalysed by beta-glucosidase: CP978_11515, CP978_23795, CP978_24450; beta-glucosidase: CP978_11850, CP978_13035, CP978_30880, CP978_32395.
* 6-Phospho-beta-D-glucosyl-(1,4)-D-glucose => D-Glucose 6-phosphate + D-Glucose. 6-Phospho-beta-D-glucosyl-(1,4)-D-glucose + H2O <=> D-Glucose + D-Glucose 6-phosphate (R00839, EC 3.2.1.86). Catalysed by 6-phospho-beta-glucosidase: CP978_12485, CP978_28590.
* Cellulose => Cellodextrin. Cellulose + H2O <=> Cellulose + Cellodextrin (R11307, EC 3.2.1.4). Catalysed by endoglucanase: CP978_05615, CP978_10920, CP978_13165, CP978_15410, CP978_27420, CP978_32140.
* Cellodextrin => Cellobiose + D-Glucose. Cellodextrin + (n-2) H2O <=> (n-2) D-Glucose + Cellobiose (R02887, EC 3.2.1.21). Catalysed by beta-glucosidase: CP978_11515, CP978_23795, CP978_24450; beta-glucosidase: CP978_11850, CP978_13035, CP978_30880, CP978_32395.
* Cellodextrin <=> Cellobiose (R11308, EC 3.2.1.4, 3.2.1.91). Catalysed by endoglucanase: CP978_05615, CP978_10920, CP978_13165, CP978_15410, CP978_27420, CP978_32140; cellulose 1,4-beta-cellobiosidase: CP978_27425.
* Starch <=> Dextrin + Maltose (R02112, EC 3.2.1.1). Catalysed by alpha-amylase: CP978_30855; maltose alpha-D-glucosyltransferase / alpha-amylase: treS (CP978_04535), treS (CP978_23355).
* Maltose => D-Glucose. Maltose + H2O <=> 2 D-Glucose (R00028, EC 3.2.1.20). Catalysed by alpha-glucosidase: CP978_06575, CP978_09370, CP978_10675, CP978_28120, CP978_28695.
* Maltose <=> alpha,alpha-Trehalose (R01557, EC 5.4.99.16). Catalysed by maltose alpha-D-glucosyltransferase / alpha-amylase: treS.
* Maltose => Maltose 6'-phosphate. Protein N(pi)-phospho-L-histidine + Maltose <=> Protein histidine + Maltose 6'-phosphate (R04111, EC 2.7.1.208). Catalysed by sugar PTS system EIIA component: CP978_06555.
* Maltose => D-Glucose + Amylose. Amylose + n D-Glucose <=> n Maltose (R05196, EC 2.4.1.25). Catalysed by 4-alpha-glucanotransferase: malQ.
* Maltose => alpha-Maltose 1-phosphate. ATP + Maltose <=> ADP + alpha-Maltose 1-phosphate (R09945, EC 2.7.1.175). Catalysed by maltokinase: CP978_04530.
* Maltodextrin => Maltose. Maltodextrin + H2O <=> Maltose (R11262, EC 3.2.1.1). Catalysed by alpha-amylase: CP978_30855; maltose alpha-D-glucosyltransferase / alpha-amylase: treS.
* Sucrose => D-Glucose + D-Fructose. Sucrose + H2O <=> D-Fructose + D-Glucose (R00801, EC 3.2.1.20). Catalysed by alpha-glucosidase: CP978_06575, CP978_09370, CP978_10675, CP978_28120, CP978_28695.
* D-Fructose => D-Fructose 6-phosphate. ATP + D-Fructose <=> ADP + D-Fructose 6-phosphate (R00760, EC 2.7.1.4). Catalysed by fructokinase: CP978_09465.
* beta-D-Glucoside => D-Glucose. beta-D-Glucoside + H2O <=> D-Glucose + ROH (R03527, EC 3.2.1.21). Catalysed by beta-glucosidase: CP978_11515, CP978_23795, CP978_24450; beta-glucosidase: CP978_11850, CP978_13035, CP978_30880, CP978_32395.

Compounds on the reference map, across all species:
UDP-glucose; D-Glucose; D-Fructose 6-phosphate; Sucrose; D-Glucose 6-phosphate; D-Fructose; D-Glucose 1-phosphate; Cellobiose; Maltose; Isomaltose; Starch; Dextran; GDP-glucose; ADP-glucose; CDP-glucose; beta-D-Glucose 1-phosphate; alpha,alpha'-Trehalose 6-phosphate; Amylose; Dextrin; Cellulose; beta-D-Glucoside; 1,3-beta-D-Glucan; Cyclomaltodextrin; alpha,alpha-Trehalose; alpha-D-Glucose 1,6-bisphosphate; Levanbiose; Cellodextrin; Maltodextrin; Sucrose 6'-phosphate; Maltose 6'-phosphate; (2,1-beta-D-Fructosyl)n; 6-Phospho-beta-D-glucosyl-(1,4)-D-glucose; 3-Ketosucrose; Levan; 1-alpha-D-[(1->4)-alpha-D-Glucosyl](n-1)-alpha-D-glucopyranoside; Sucrose 6-phosphate; alpha-Maltose 1-phosphate

Related pathways:
* Glycolysis / Gluconeogenesis; Amino sugar and nucleotide sugar metabolism
